L-threonine biosynthesis in Afipia massiliensis

Class: Amino-acid biosynthesis. Proteins placed by automatic annotation (unreviewed entries).

Sub-pathway: L-threonine from L-aspartate
Step 1 of 5: aspartate kinase (EC 2.7.2.4). Genes: YH63_008755 (A0A4U6BPS6)
  L-aspartate + ATP = 4-phospho-L-aspartate + ADP [RHEA:23776]
Step 2 of 5: aspartate-semialdehyde dehydrogenase (EC 1.2.1.11). Genes: asd (YH63_006805, A0A4V6BFZ3)
  L-aspartate 4-semialdehyde + phosphate + NADP(+) = 4-phospho-L-aspartate + NADPH + H(+) [RHEA:24284]
Step 4 of 5: homoserine kinase (EC 2.7.1.39). Genes: thrB (YH63_004835, A0A4U6BKK7)
  L-homoserine + ATP = O-phospho-L-homoserine + ADP + H(+) [RHEA:13985]
Step 5 of 5: threonine synthase (EC 4.2.3.1). Genes: YH63_005565 (A0A4U6BTF9)
  O-phospho-L-homoserine + H2O = L-threonine + phosphate [RHEA:10840]

Not placed at a step:
Other members. Genes: YH63_018025 (A0A4U6BRG5)
